Organism: Neisseria canis. Proteins placed by automatic annotation (unreviewed entries).

Member: dTDP-4-dehydrorhamnose 3,5-epimerase (EC 5.1.3.13). Genes: rfbC (NCTC10296_01424, A0A448D8P3)
  dTDP-4-dehydro-6-deoxy-alpha-D-glucose = dTDP-4-dehydro-beta-L-rhamnose [RHEA:16969]
Member: dTDP-4-dehydrorhamnose reductase (EC 1.1.1.133). Genes: rfbD (NCTC10296_02088, A0A448DAG1)
  dTDP-beta-L-rhamnose + NADP(+) = dTDP-4-dehydro-beta-L-rhamnose + NADPH + H(+) [RHEA:21796]

Pathway: dTDP-L-rhamnose biosynthesis (carbohydrate biosynthesis) in Neisseria canis.
